Fructose and mannose metabolism - Hathewaya histolytica
KEGG pathway hhw00051
Organism: Hathewaya histolytica (Prokaryotes > Bacteria > Clostridia > Hathewaya)
Projected from a reference pathway through KEGG orthologs, so not all of it need apply to this organism.
Only part of this genome's gene assignments is listed here.
Class: Metabolism > Carbohydrate metabolism

GDP-Man biosynthesis, Fru-6P => GDP-Man (module M01000, partly present):
Step 1: D-Fructose 6-phosphate <=> D-Mannose 6-phosphate. D-Mannose 6-phosphate <=> D-Fructose 6-phosphate (R00772, EC 5.3.1.8). Catalysed by mannose-6-phosphate isomerase: pmi (NCTC503_02304).
Step 2: D-Mannose 6-phosphate <=> D-Mannose 1-phosphate. Reaction R01818.
Step 3: D-Mannose 1-phosphate => GDP-mannose. GTP + D-Mannose 1-phosphate <=> Diphosphate + GDP-mannose (R00885, EC 2.7.7.13). Catalysed by mannose-1-phosphate guanylyltransferase: rfbM (NCTC503_02308).

Further reactions:
  D-Fructose 6-phosphate => D-Fructose 1,6-bisphosphate. ATP + D-Fructose 6-phosphate <=> ADP + D-Fructose 1,6-bisphosphate (R00756, EC 2.7.1.11). Catalysed by 6-phosphofructokinase 1: pfkA (NCTC503_00445).
  D-Fructose 1,6-bisphosphate => D-Fructose 6-phosphate. D-Fructose 1,6-bisphosphate + H2O <=> D-Fructose 6-phosphate + Orthophosphate (R00762, EC 3.1.3.11). Catalysed by fructose-1,6-bisphosphatase III: fbp (NCTC503_00204).
  D-Fructose 1,6-bisphosphate <=> D-Glyceraldehyde 3-phosphate. D-Fructose 1,6-bisphosphate <=> Glycerone phosphate + D-Glyceraldehyde 3-phosphate (R01068, EC 4.1.2.13). Catalysed by fructose-bisphosphate aldolase, class II: fba (NCTC503_00645).
  D-Glyceraldehyde 3-phosphate <=> Glycerone phosphate (R01015, EC 5.3.1.1). Catalysed by triosephosphate isomerase (TIM): tpiA (NCTC503_00678).
  D-Fructose 1-phosphate <=> Glycerone phosphate + D-Glyceraldehyde (R02568, EC 4.1.2.13). Catalysed by fructose-bisphosphate aldolase, class II: fba.
  D-Allose 6-phosphate <=> D-Allulose 6-phosphate (R09030, EC 5.3.1.6). Catalysed by ribose 5-phosphate isomerase B: rpiB (NCTC503_02269).
